VPS33B: predicted functional interactions
Reactome functional interaction network. Organism: Homo sapiens.

VPS33B has a predicted functional interaction (classifier score) with AP3D1 (0.89), RAB11A (0.91), RAB7A (0.89), RABEP1 (0.88), STX6 (0.92), STX7 (0.95), VIPAS39 (0.99).